wnt10b
Organism: Danio rerio
Protein name: Protein Wnt-10b

Receptors in cell-cell communication lists:
1. fzd1+lrp5: listed by CellChatDB; WNT signalling; secreted signaling; KEGG: mmu04310; PMID 23209147
2. fzd1+lrp6: listed by CellChatDB; WNT signalling; secreted signaling; KEGG: mmu04310; PMID 23209147
3. fzd10+lrp5: listed by CellChatDB; WNT signalling; secreted signaling; KEGG: mmu04310; PMID 23209147
4. fzd10+lrp6: listed by CellChatDB; WNT signalling; secreted signaling; KEGG: mmu04310; PMID 23209147
5. fzd2+lrp5: listed by CellChatDB; WNT signalling; secreted signaling; KEGG: mmu04310; PMID 23209147
6. fzd2+lrp6: listed by CellChatDB; WNT signalling; secreted signaling; KEGG: mmu04310; PMID 23209147
7. fzd3a+lrp5: listed by CellChatDB; WNT signalling; secreted signaling; KEGG: mmu04310; PMID 23209147
8. fzd3a+lrp6: listed by CellChatDB; WNT signalling; secreted signaling; KEGG: mmu04310; PMID 23209147
9. fzd3b+lrp5: listed by CellChatDB; WNT signalling; secreted signaling; KEGG: mmu04310; PMID 23209147
10. fzd3b+lrp6: listed by CellChatDB; WNT signalling; secreted signaling; KEGG: mmu04310; PMID 23209147
11. fzd4: listed by ConnectomeDB2025; inferred from the human pair; PMID 27458145
12. fzd4+lrp5: listed by CellChatDB; WNT signalling; secreted signaling; KEGG: mmu04310; PMID 23209147
13. fzd4+lrp6: listed by CellChatDB; WNT signalling; secreted signaling; KEGG: mmu04310; PMID 23209147
14. fzd5 (Frizzled-5): listed by ConnectomeDB2025; inferred from the human pair; PMID 11092808
15. fzd5+lrp5: listed by CellChatDB; WNT signalling; secreted signaling; KEGG: mmu04310; PMID 23209147
16. fzd5+lrp6: listed by CellChatDB; WNT signalling; secreted signaling; KEGG: mmu04310; PMID 23209147
17. fzd6: listed by ConnectomeDB2025; inferred from the human pair; PMID 24873871, 30594556, 33497493
18. fzd6+lrp5: listed by CellChatDB; WNT signalling; secreted signaling; KEGG: mmu04310; PMID 23209147
19. fzd6+lrp6: listed by CellChatDB; WNT signalling; secreted signaling; KEGG: mmu04310; PMID 23209147
20. fzd7a+lrp5: listed by CellChatDB; WNT signalling; secreted signaling; KEGG: mmu04310; PMID 23209147
21. fzd7a+lrp6: listed by CellChatDB; WNT signalling; secreted signaling; KEGG: mmu04310; PMID 23209147
22. fzd7b: listed by ConnectomeDB2025; inferred from the human pair; PMID 29979633
23. fzd7b+lrp5: listed by CellChatDB; WNT signalling; secreted signaling; KEGG: mmu04310; PMID 23209147
24. fzd7b+lrp6: listed by CellChatDB; WNT signalling; secreted signaling; KEGG: mmu04310; PMID 23209147
25. fzd8a+lrp5: listed by CellChatDB; WNT signalling; secreted signaling; KEGG: mmu04310; PMID 23209147
26. fzd8a+lrp6: listed by CellChatDB; WNT signalling; secreted signaling; KEGG: mmu04310; PMID 23209147
27. fzd8b+lrp5: listed by CellChatDB; WNT signalling; secreted signaling; KEGG: mmu04310; PMID 23209147
28. fzd8b+lrp6: listed by CellChatDB; WNT signalling; secreted signaling; KEGG: mmu04310; PMID 23209147
29. fzd9a+lrp5: listed by CellChatDB; WNT signalling; secreted signaling; KEGG: mmu04310; PMID 23209147
30. fzd9a+lrp6: listed by CellChatDB; WNT signalling; secreted signaling; KEGG: mmu04310; PMID 23209147
31. fzd9b+lrp5: listed by CellChatDB; WNT signalling; secreted signaling; KEGG: mmu04310; PMID 23209147
32. fzd9b+lrp6: listed by CellChatDB; WNT signalling; secreted signaling; KEGG: mmu04310; PMID 23209147
33. lrp5: listed by ConnectomeDB2025; inferred from the human pair; PMID 25802278
34. lrp6: listed by ConnectomeDB2025; inferred from the human pair; PMID 20713706, 30594556